DTTP biosynthesis in Hymenobacter ginkgonis

Class: Pyrimidine metabolism. Proteins placed by automatic annotation (unreviewed entries).

Member: thymidylate synthase (EC 2.1.1.45). Genes: thyA (GO988_04825, A0A7K1TB69)
  dUMP + (6R)-5,10-methylene-5,6,7,8-tetrahydrofolate = 7,8-dihydrofolate + dTMP [RHEA:12104]
